# Vitamin B6 metabolism - Pongo abelii (Sumatran orangutan)
KEGG pathway pon00750
Organism: Pongo abelii (Sumatran orangutan) (Eukaryotes > Animals > Mammals > Primates)
Projected from a reference pathway through KEGG orthologs, so not all of it need apply to this organism.
Class: Metabolism > Metabolism of cofactors and vitamins

Reactions
2-Oxo-3-hydroxy-4-phosphobutanoate <=> O-Phospho-4-hydroxy-L-threonine. O-Phospho-4-hydroxy-L-threonine + 2-Oxoglutarate <=> 2-Oxo-3-hydroxy-4-phosphobutanoate + L-Glutamate (R05085, EC 2.6.1.52). Catalysed by phosphoserine aminotransferase: PSAT1 (100459045).
Pyridoxine phosphate => Pyridoxal phosphate. Pyridoxine phosphate + Oxygen <=> Hydrogen peroxide + Pyridoxal phosphate (R00278, EC 1.4.3.5). Catalysed by pyridoxamine 5'-phosphate oxidase: PNPO (100443892).
Pyridoxal => Pyridoxal phosphate. ATP + Pyridoxal <=> ADP + Pyridoxal phosphate (R00174, EC 2.7.1.35). Catalysed by pyridoxine kinase: PDXK (100447469).
Pyridoxal phosphate => Pyridoxal. Pyridoxal phosphate + H2O <=> Pyridoxal + Orthophosphate (R00173, EC 3.1.3.74). Catalysed by pyridoxal phosphatase: SH3BP1 (100435859), PDXP (103888967); pyridoxal phosphate phosphatase PHOSPHO2: PHOSPHO2 (103889977).
Pyridoxal => 4-Pyridoxate. Pyridoxal + Oxygen + H2O <=> 4-Pyridoxate + Hydrogen peroxide (R01709, EC 1.2.3.1). Catalysed by aldehyde oxidase: AOX4 (100451794), AOX1 (100939468), 129058096.
Pyridoxine <=> Pyridoxal. Pyridoxine + Oxygen <=> Pyridoxal + Hydrogen peroxide (R01711, EC 1.4.3.5). Catalysed by pyridoxamine 5'-phosphate oxidase: PNPO.
Pyridoxine => Pyridoxine phosphate. ATP + Pyridoxine <=> ADP + Pyridoxine phosphate (R01909, EC 2.7.1.35). Catalysed by pyridoxine kinase: PDXK.
Pyridoxine phosphate => Pyridoxine. Pyridoxine + Orthophosphate <=> Pyridoxine phosphate + H2O (R01911, EC 3.1.3.74). Catalysed by pyridoxal phosphatase: SH3BP1, PDXP; pyridoxal phosphate phosphatase PHOSPHO2: PHOSPHO2.
Pyridoxamine phosphate => Pyridoxal phosphate. Pyridoxamine phosphate + H2O + Oxygen <=> Pyridoxal phosphate + Ammonia + Hydrogen peroxide (R00277, EC 1.4.3.5). Catalysed by pyridoxamine 5'-phosphate oxidase: PNPO.
Pyridoxamine <=> Pyridoxal. Pyridoxamine + H2O + Oxygen <=> Pyridoxal + Ammonia + Hydrogen peroxide (R01710, EC 1.4.3.5). Catalysed by pyridoxamine 5'-phosphate oxidase: PNPO.
Pyridoxamine => Pyridoxamine phosphate. ATP + Pyridoxamine <=> ADP + Pyridoxamine phosphate (R02493, EC 2.7.1.35). Catalysed by pyridoxine kinase: PDXK.
Pyridoxamine phosphate => Pyridoxamine. Pyridoxamine + Orthophosphate <=> Pyridoxamine phosphate + H2O (R02494, EC 3.1.3.74). Catalysed by pyridoxal phosphatase: SH3BP1, PDXP; pyridoxal phosphate phosphatase PHOSPHO2: PHOSPHO2.
